signalling > calcium;protein > degradation
Chlamydomonas reinhardtii, MapMan bin assignment (MapMan 3, JGI v5.5)

Parent bin: signalling > calcium;protein
Child terms with annotated genes: signalling > calcium;protein > degradation > ubiquitin (1)

signalling > calcium;protein > degradation > ubiquitin (1):
- CHLRE_09g401182v5 (uncharacterized protein)
